Organism: Homo sapiens
Evidence: text mining, prediction, high-throughput screens or automatic expansion of pathway diagrams; not curated as such by hand

Text-mined or predicted regulation:
1. Transcription factors without a cited paper, each regulates transcription of [this gene product]: CEBPA, ESR1, FOS, FOXA1, GATA3, STAT1, TFAP2C [PAZAR, DoRothEA confidence D]; NR5A2 [ReMap, DoRothEA confidence D]

Target: TKTL2
Identifier: Q9H0I9
Protein name: Transketolase-like protein 2